Nitrate reduction (denitrification) in Mesorhizobium alhagi CCNWXJ12-2

Class: Nitrogen metabolism. Proteins placed by automatic annotation (unreviewed entries).

Sub-pathway: dinitrogen from nitrate
Step 2 of 4: nitrite reductase (NO-forming) (EC 1.7.2.1). Genes: MAXJ12_31422 (H0I1E7)
  nitric oxide + Fe(III)-[cytochrome c] + H2O = Fe(II)-[cytochrome c] + nitrite + 2 H(+) [RHEA:15233]
